Pectin degradation in Anditalea andensis

Class: Glycan metabolism. Proteins placed by automatic annotation (unreviewed entries).

Sub-pathway: 2-dehydro-3-deoxy-D-gluconate from pectin
Step 1 of 5: pectinesterase (EC 3.1.1.11). Genes: EL17_18045 (A0A074KRS6), EL17_18070 (A0A074KRS9)
  [(1->4)-alpha-D-galacturonosyl methyl ester](n) + n H2O = [(1->4)-alpha-D-galacturonosyl](n) + n methanol + n H(+) [RHEA:22380]
Step 4 of 5: 5-dehydro-4-deoxy-D-glucuronate isomerase (EC 5.3.1.17). Genes: kduI (EL17_18020, A0A074KRS3)
  5-dehydro-4-deoxy-D-glucuronate = 3-deoxy-D-glycero-2,5-hexodiulosonate [RHEA:23896]
